# Photosynthesis > photorespiration > glycine decarboxylase complex > lipoamide-containing component H-protein

Organism: Sorghum bicolor
Source: MapMan bin assignment (PLAZA 5.0)

Genes assigned to this bin (2):
- LOC8054115 (glycine cleavage system H protein, mitochondrial)
- LOC8077176 (glycine cleavage system H protein 2, mitochondrial)

Identifier: 1.3.4.4
Parent bin: Photosynthesis > photorespiration > glycine decarboxylase complex
